NR0B2: predicted functional interactions
Reactome functional interaction network. Organism: Homo sapiens.

- NR0B2 has a predicted functional interaction (classifier score) with NR1H3 (0.92), NR5A2 (0.94), PPARD (0.92), SIRT1 (0.91), SMARCA2 (0.91), TRAF6 (0.91), XBP1 (0.91).